# RNA processing > organelle machinery > pre-mRNA splicing > mitochondrial RNA splicing > group-II intron splicing > splicing factor (MISF68)

Organism: Solanum tuberosum
Source: MapMan bin assignment (PLAZA 5.0)

Genes assigned to this bin (1):
- PGSC0003DMG400031380

Identifier: 16.11.4.2.1.11
Parent bin: RNA processing > organelle machinery > pre-mRNA splicing > mitochondrial RNA splicing > group-II intron splicing
